AGORA2 Schaalia hyovaginalis BSM 389 WT 23D: tRNA Charging
Organism: Schaalia hyovaginalis BSM 389 WT 23D
3 reactions and 4 genes.

reaction | equation | compartment | EC | gene rule | PMID
PROTRS: Prolyl-tRNA synthetase | ATP + L-proline + tRNA(Pro) => AMP + Diphosphate + L-Prolyl-tRNA(Pro) | cytosol | 6.1.1.15 | Schaalia_hyovaginalis_BSM_389_WT_23D.RAST.CDS.1369 | -
GLUTRR: glutamyl-tRNA reductase | L-Glutamyl-tRNA(Glu) + H+ + NADPH => L-Glutamate 1-semialdehyde + NADP+ + tRNA (Glu) | cytosol | 1.2.1.70 | Schaalia_hyovaginalis_BSM_389_WT_23D.RAST.CDS.580 | -
GLUTRS: Glutamyl-tRNA synthetase | ATP + L-glutamate + tRNA (Glu) => AMP + L-Glutamyl-tRNA(Glu) + Diphosphate | cytosol | 6.1.1.17 | Schaalia_hyovaginalis_BSM_389_WT_23D.RAST.CDS.1159 or Schaalia_hyovaginalis_BSM_389_WT_23D.RAST.CDS.278 | -